NAD metabolism in Clostridium polysaccharolyticum DSM 1801
Subsystem of AGORA2 Clostridium polysaccharolyticum DSM 1801, a genome-scale metabolic model of Clostridium polysaccharolyticum DSM 1801, version 2.01. It holds 14 reactions and 10 genes.

- L-aspartate + H2O + O2 -> Hydrogen peroxide + Ammonium + Oxaloacetate in the cytosol. L-aspartate oxidase (EC 1.4.3.16), encoded by BMY85_RS10935. MetaNetX MNXR81763.
- L-aspartate + Fumarate -> H+ + Iminoaspartate + Succinate in the cytosol. L-aspartate oxidase (EC 1.4.3.16), no gene assigned.
- Dihydroxyacetone phosphate + Iminoaspartate -> 2 H2O + phosphate + quinolinate(2-) in the cytosol. quinolinate synthase (EC 4.1.99.-), encoded by BMY85_RS10930. MetaNetX MNXR84092.
- 2 H+ + 5-Phospho-alpha-D-ribose 1-diphosphate + quinolinate(2-) -> CO2 + Nicotinate D-ribonucleotide + Diphosphate in the cytosol. Nicotinate-Nucleotide Diphosphorylase (Carboxylating) (EC 2.4.2.19), encoded by BMY85_RS10940. Rhea 12736; KEGG R03348; MetaNetX MNXR101980.
- ATP + H+ + Nicotinate D-ribonucleotide -> Deamino-NAD+ + Diphosphate in the cytosol. Nicotinate-Nucleotide Adenylyltransferase (EC 2.7.7.1, 2.7.7.18), encoded by BMY85_RS13875. Rhea 22863; KEGG R03005; MetaNetX MNXR101978.
- ATP + Deamino-NAD+ + Ammonium -> AMP + H+ + NAD+ + Diphosphate in the cytosol. NAD synthase (nh3) (EC 6.3.1.5, 6.3.5.1), encoded by BMY85_RS03290. Rhea 21191; KEGG R00189; MetaNetX MNXR101897.
- ATP + Deamino-NAD+ + L-glutamine + H2O -> AMP + L-glutamate + H+ + NAD+ + Diphosphate in the cytosol. NAD Synthase (Glutamine-Hydrolysing) (EC 6.3.5.1), encoded by BMY85_RS03290. Rhea 24387; KEGG R00257; MetaNetX MNXR97678.
- 5,6-Dimethylbenzimidazole + Nicotinate D-ribonucleotide -> N1-(5-Phospho-alpha-D-ribosyl)-5,6-dimethylbenzimidazole + H+ + Nicotinate in the cytosol. Nicotinate-nucleotide dimethylbenzimidazole phosphoribosyltransferase (EC 2.4.2.21), encoded by BMY85_RS06100. MetaNetX MNXR3837.
- H+ + Nicotinate + 5-Phospho-alpha-D-ribose 1-diphosphate -> Nicotinate D-ribonucleotide + Diphosphate in the cytosol. NAPRTase (EC 2.4.2.11), encoded by BMY85_RS06620. MetaNetX MNXR101910.
- H+ + Nicotinate + alpha-D-Ribose 1-phosphate <-> Nicotinate D-ribonucleoside + phosphate in the cytosol. nucleotide phosphatase (EC 2.4.2.1), encoded by BMY85_RS03865 or BMY85_RS06950. MetaNetX MNXR3856.
- L-aspartate + O2 -> Hydrogen peroxide + H+ + Iminoaspartate in the cytosol. L-aspartate oxidase (EC 1.4.3.16), encoded by BMY85_RS10935. MetaNetX MNXR81767.
- ATP + NAD+ -> ADP + H+ + NADP+ in the cytosol. NAD Kinase (EC 2.7.1.23), encoded by BMY85_RS04295. Rhea 18632; KEGG R00104; MetaNetX MNXR101882.
- dTTP + NAD+ -> dTDP + H+ + NADP+ in the cytosol. NAD kinase (dTTP) (EC 2.7.1.23), encoded by BMY85_RS04295. MetaNetX MNXR94325.
- phosphate + N-Ribosylnicotinamide <-> H+ + Nicotinamide + alpha-D-Ribose 1-phosphate in the cytosol. Purine-Nucleoside Phosphorylase (EC 2.4.2.-, 2.4.2.1), encoded by BMY85_RS06950 or BMY85_RS03865. KEGG R02294; MetaNetX MNXR103048.